# Butanoate metabolism - Roseomonas sp. FDAARGOS_362
KEGG pathway ros00650
Organism: Roseomonas sp. FDAARGOS_362 (Prokaryotes > Bacteria > Alphaproteobacteria > Roseomonas)
The steps and any description are KEGG's general ones. This genome's genes are matched to them by orthology.
Class: Metabolism > Carbohydrate metabolism

GABA (gamma-Aminobutyrate) shunt (module M00027, partly present)
Step 1: L-Glutamate => 4-Aminobutanoate. Reaction R00261. No gene is listed for this step.
Step 2: 4-Aminobutanoate <=> Succinate semialdehyde. 4-Aminobutanoate + Pyruvate <=> Succinate semialdehyde + L-Alanine (R10178, EC 2.6.1.96). Catalysed by 4-aminobutyrate---pyruvate transaminase: CTJ15_07200.
Step 3: Succinate semialdehyde => Succinate. Succinate semialdehyde + NAD+ + H2O <=> Succinate + NADH + H+ (R00713, EC 1.2.1.16). Catalysed by succinate-semialdehyde dehydrogenase / glutarate-semialdehyde dehydrogenase: CTJ15_02035, CTJ15_18590, CTJ15_19405, gabD (CTJ15_01145), CTJ15_07160. Alternatively: Succinate semialdehyde + NADP+ + H2O <=> Succinate + NADPH + H+ (R00714, EC 1.2.1.16, 1.2.1.79). Catalysed by succinate-semialdehyde dehydrogenase / glutarate-semialdehyde dehydrogenase: CTJ15_02035, CTJ15_18590, CTJ15_19405, gabD, CTJ15_07160.

Ketone body biosynthesis, acetyl-CoA => acetoacetate/3-hydroxybutyrate/acetone (module M00088, partly present)
Step 1: Acetyl-CoA <=> Acetoacetyl-CoA. 2 Acetyl-CoA <=> CoA + Acetoacetyl-CoA (R00238, EC 2.3.1.16, 2.3.1.9). Catalysed by acetyl-CoA C-acetyltransferase: CTJ15_18040, CTJ15_00025, CTJ15_01195.
Step 2: Acetoacetyl-CoA + Acetyl-CoA => (S)-3-Hydroxy-3-methylglutaryl-CoA. Reaction R01978. No gene is listed for this step.
Step 3: (S)-3-Hydroxy-3-methylglutaryl-CoA => Acetoacetate + Acetyl-CoA. (S)-3-Hydroxy-3-methylglutaryl-CoA <=> Acetyl-CoA + Acetoacetate (R01360, EC 4.1.3.4). Catalysed by hydroxymethylglutaryl-CoA lyase: CTJ15_15095.
Step 4: Acetoacetate <=> (R)-3-Hydroxybutanoate. (R)-3-Hydroxybutanoate + NAD+ <=> Acetoacetate + NADH + H+ (R01361, EC 1.1.1.30). Catalysed by 3-hydroxybutyrate dehydrogenase: CTJ15_10365.
Step 5: From the product of step 3: Acetoacetate => Acetone. Reaction R01366. No gene is listed for this step.

Further reactions
* Acetoacetate <=> Acetoacetyl-CoA. Succinyl-CoA + Acetoacetate <=> Succinate + Acetoacetyl-CoA (R00410, EC 2.8.3.5). Catalysed by 3-oxoacid CoA-transferase subunit A: CTJ15_19655; 3-oxoacid CoA-transferase subunit B: CTJ15_19650.
* Succinate <=> Fumarate. Quinone + Succinate <=> Hydroquinone + Fumarate (R02164, EC 1.3.5.1). Catalysed by succinate dehydrogenase flavoprotein subunit: CTJ15_14790; succinate dehydrogenase iron-sulfur subunit: CTJ15_14795; succinate dehydrogenase cytochrome b subunit: sdhC (CTJ15_14780); succinate dehydrogenase membrane anchor subunit: sdhD (CTJ15_14785).
* (R)-Malate <=> Pyruvate. (R)-Malate + NAD+ <=> Pyruvate + CO2 + NADH + H+ (R00215, EC 1.1.1.83). Catalysed by tartrate dehydrogenase/decarboxylase / D-malate dehydrogenase: CTJ15_07270.
* Pyruvate => (S)-2-Acetolactate. (S)-2-Acetolactate + CO2 <=> 2 Pyruvate (R00226, EC 2.2.1.6). Catalysed by acetolactate synthase I/II/III large subunit: CTJ15_01755, CTJ15_17695, CTJ15_11980, CTJ15_11995, CTJ15_15190; acetolactate synthase I/III small subunit: CTJ15_11990.
* (R)-Acetoin <=> (R,R)-Butane-2,3-diol. (R,R)-Butane-2,3-diol + NAD+ <=> (R)-Acetoin + NADH + H+ (R02946, EC 1.1.1.4). Catalysed by meso-butanediol dehydrogenase / (S,S)-butanediol dehydrogenase / diacetyl reductase: CTJ15_02040, CTJ15_19410.
* Diacetyl => (R)-Acetoin. (R)-Acetoin + NAD+ <=> Diacetyl + NADH + H+ (R02855, EC 1.1.1.303). Catalysed by meso-butanediol dehydrogenase / (S,S)-butanediol dehydrogenase / diacetyl reductase: CTJ15_02040, CTJ15_19410.
* Diacetyl => (S)-Acetoin. Diacetyl + NADH + H+ <=> (S)-Acetoin + NAD+ (R09078, EC 1.1.1.304). Catalysed by meso-butanediol dehydrogenase / (S,S)-butanediol dehydrogenase / diacetyl reductase: CTJ15_02040, CTJ15_19410.
* (S)-Acetoin <=> (S,S)-Butane-2,3-diol. (S,S)-Butane-2,3-diol + NAD+ <=> (S)-Acetoin + NADH + H+ (R03707, EC 1.1.1.76). Catalysed by meso-butanediol dehydrogenase / (S,S)-butanediol dehydrogenase / diacetyl reductase: CTJ15_02040, CTJ15_19410.
* Crotonoyl-CoA <=> (S)-3-Hydroxybutanoyl-CoA. (S)-3-Hydroxybutanoyl-CoA <=> Crotonoyl-CoA + H2O (R03026, EC 4.2.1.17). Catalysed by enoyl-CoA hydratase: CTJ15_05275.
* (S)-3-Hydroxybutanoyl-CoA <=> Acetoacetyl-CoA. (S)-3-Hydroxybutanoyl-CoA + NAD+ <=> Acetoacetyl-CoA + NADH + H+ (R01975, EC 1.1.1.35). Catalysed by 3-hydroxyacyl-CoA dehydrogenase: CTJ15_18225, CTJ15_02315, CTJ15_01205.
* (S)-3-Hydroxybutanoyl-CoA <=> Acetoacetyl-CoA. (S)-3-Hydroxybutanoyl-CoA + NADP+ <=> Acetoacetyl-CoA + NADPH + H+ (R01976, EC 1.1.1.157). Catalysed by 3-hydroxybutyryl-CoA dehydrogenase: CTJ15_13335.
* (R)-3-Hydroxybutanoyl-CoA <=> Acetoacetyl-CoA. (R)-3-Hydroxybutanoyl-CoA + NADP+ <=> Acetoacetyl-CoA + NADPH + H+ (R01977, EC 1.1.1.36). Catalysed by acetoacetyl-CoA reductase: CTJ15_17860, CTJ15_18005.
* (R)-3-Hydroxybutanoyl-CoA <=> Poly-beta-hydroxybutyrate. n (R)-3-Hydroxybutanoyl-CoA <=> Poly-beta-hydroxybutyrate + n CoA (R04254, EC 2.3.1.304). Catalysed by poly[(R)-3-hydroxyalkanoate] polymerase subunit PhaC: CTJ15_18060, CTJ15_10480.
* Poly-beta-hydroxybutyrate <=> (R)-3-((R)-3-Hydroxybutanoyloxy)butanoate. Poly-beta-hydroxybutyrate + H2O <=> Poly[(R)-3-hydroxybutanoate]x + (R)-3-((R)-3-Hydroxybutanoyloxy)butanoate (R05118, EC 3.1.1.75). Catalysed by poly(3-hydroxybutyrate) depolymerase: CTJ15_20870, CTJ15_10690.
* meso-2,3-Butanediol <=> (R)-Acetoin. meso-2,3-Butanediol + NAD+ <=> (R)-Acetoin + NADH + H+ (R10505, EC 1.1.1.-). Catalysed by meso-butanediol dehydrogenase / (S,S)-butanediol dehydrogenase / diacetyl reductase: CTJ15_02040, CTJ15_19410.
